# RNA degradation - Campylobacter corcagiensis
KEGG pathway ccor03018
Organism: Campylobacter corcagiensis (Prokaryotes > Bacteria > Campylobacterota > Campylobacter)
Projected from a reference pathway through KEGG orthologs, so not all of it need apply to this organism.
Class: Genetic Information Processing > Folding, sorting and degradation

Genes
- rppH (CCORG_1041): RNA pyrophosphohydrolase [K08311; EC 3.6.1.-]
- eno (CCORG_1568): enolase [K01689; EC 4.2.1.11]
- pnp (CCORG_0499): polynucleotide phosphorylase [K00962; EC 2.7.7.8]
- rnr (CCORG_1057): ribonuclease R [K12573; EC 3.1.13.1]
- CCORG_0442: RecQ family ATP-dependent DNA helicase [K03654; EC 5.6.2.4]
- rho (CCORG_0244): transcription termination factor [K03628]
- CCORG_1295: ribonuclease Y [K18682; EC 3.1.-.-]
- CCORG_0020: mRNA degradation ribonuclease J1/J2 (metallo-beta-lactamase superfamily) [K12574; EC 3.1.-.-]
- dnaK (CCORG_1023): DnaK system heat shock chaperone [K04043]
- groEL (CCORG_1282): 60 kD chaperonin (cpn60) [K04077; EC 5.6.1.7]
- ppk (CCORG_1077): polyphosphate kinase 1 [K00937; EC 2.7.4.1]
- ppk2 (CCORG_1020): polyphosphate kinase 2 [K22468; EC 2.7.4.34]
